C7
Organism: Homo sapiens
Evidence: text mining, prediction, high-throughput screens or automatic expansion of pathway diagrams; not curated as such by hand
Identifier: P10643
Protein name: Complement component C7

Text-mined or predicted regulation:
DBP (D site-binding protein) induces transcription of C7 [ExTRI; PMID 14960319]
NR1H3 (Oxysterols receptor LXR-alpha) induces transcription of C7 [ExTRI; PMID 14960319]
Transcription factors without a cited paper, each regulates transcription of C7: CTCF, FOXA1, TP53 [PAZAR, DoRothEA confidence D]